DTTP biosynthesis in Lentinus brumalis

Class: Pyrimidine metabolism. Proteins placed by automatic annotation (unreviewed entries).

Member: thymidylate synthase (EC 2.1.1.45). Genes: OH76DRAFT_1401485 (A0A371DGF4)
  dUMP + (6R)-5,10-methylene-5,6,7,8-tetrahydrofolate = 7,8-dihydrofolate + dTMP [RHEA:12104]
